MapMan bin: RNA processing > RNA 3'-end processing > mRNA polyadenylation > Cleavage Factor II (CF-IIm) complex
Species: Schrenkiella parvula
Database: MapMan bin assignment (PLAZA 5.0)
Identifier: 16.3.1.5
Parent bin: RNA processing > RNA 3'-end processing > mRNA polyadenylation
Child terms with annotated genes: RNA processing > RNA 3'-end processing > mRNA polyadenylation > Cleavage Factor II (CF-IIm) complex > component Clp1 (4); RNA processing > RNA 3'-end processing > mRNA polyadenylation > Cleavage Factor II (CF-IIm) complex > component Pcf11 (3)

RNA processing > RNA 3'-end processing > mRNA polyadenylation > Cleavage Factor II (CF-IIm) complex > component Clp1 (4):
Sp7g01800, SpUn0485_0020, Sp1g35350, Sp3g03530

RNA processing > RNA 3'-end processing > mRNA polyadenylation > Cleavage Factor II (CF-IIm) complex > component Pcf11 (3):
Sp4g18780, Sp5g21550, Sp6g04080
